Protein biosynthesis > ribosome biogenesis > large ribosomal subunit (LSU) > LSU proteome > component RPL13
Brassica napus, MapMan bin assignment (PLAZA 5.0)

Identifier: 17.1.2.1.13
Parent bin: Protein biosynthesis > ribosome biogenesis > large ribosomal subunit (LSU) > LSU proteome

Genes assigned to this bin (8):
- C01p31250
- C08p24010
- C03p65860
- A06p28010
- A01p25020
- C09p07490
- A06p18720
- A09p06750
